Citrate cycle (TCA cycle) - Cnuibacter physcomitrellae
KEGG pathway cphy00020
Organism: Cnuibacter physcomitrellae (Prokaryotes > Bacteria > Actinomycetota > Cnuibacter)
Derived from the reference map by orthology, which does not show that the pathway is active here.
Class: Metabolism > Carbohydrate metabolism

The citrate cycle (TCA cycle, Krebs cycle) is an important aerobic pathway for the final steps of the oxidation of carbohydrates and fatty acids. The cycle starts with acetyl-CoA, the activated form of acetate, derived from glycolysis and pyruvate oxidation for carbohydrates and from beta oxidation of fatty acids. The two-carbon acetyl group in acetyl-CoA is transferred to the four-carbon compound of oxaloacetate to form the six-carbon compound of citrate. In a series of reactions two carbons in citrate are oxidized to CO2 and the reaction pathway supplies NADH for use in the oxidative phosphorylation and other metabolic processes. The pathway also supplies important precursor metabolites including 2-oxoglutarate. At the end of the cycle the remaining four-carbon part is transformed back to oxaloacetate. According to the genome sequence data, many organisms seem to lack genes for the full cycle, but contain genes for specific segments.

Citrate cycle (TCA cycle, Krebs cycle) (module M00009, complete in this genome)
(1) Acetyl-CoA + Oxaloacetate <=> Citrate. Citrate + CoA <=> Acetyl-CoA + H2O + Oxaloacetate (R00351, EC 2.3.3.1, 2.3.3.5). Catalysed by citrate synthase: B5808_11085, B5808_15015; 2-methylcitrate synthase: B5808_03290.
(2) Citrate <=> Isocitrate. Citrate <=> cis-Aconitate + H2O (R01325, EC 4.2.1.3). Catalysed by aconitate hydratase: acnA (B5808_09655). Then: Isocitrate <=> cis-Aconitate + H2O (R01900, EC 4.2.1.3). Catalysed by aconitate hydratase: acnA. Alternatively: Citrate <=> Isocitrate (R01324, EC 4.2.1.3). Catalysed by aconitate hydratase: acnA.
(3) Isocitrate => 2-Oxoglutarate. Isocitrate + NADP+ <=> Oxalosuccinate + NADPH + H+ (R01899, EC 1.1.1.42). Catalysed by isocitrate dehydrogenase: B5808_05115. Then: Oxalosuccinate <=> 2-Oxoglutarate + CO2 (R00268, EC 1.1.1.42). Catalysed by isocitrate dehydrogenase: B5808_05115. Alternatively: Isocitrate + NADP+ <=> 2-Oxoglutarate + CO2 + NADPH + H+ (R00267, EC 1.1.1.42). Catalysed by isocitrate dehydrogenase: B5808_05115.
(4) 2-Oxoglutarate + Enzyme N6-(lipoyl)lysine => [Dihydrolipoyllysine-residue succinyltransferase] S-succinyldihydrolipoyllysine. 2-Oxoglutarate + Thiamin diphosphate <=> 3-Carboxy-1-hydroxypropyl-ThPP + CO2 (R00621, EC 1.2.4.2). Catalysed by multifunctional 2-oxoglutarate metabolism enzyme: B5808_10605. Then: 3-Carboxy-1-hydroxypropyl-ThPP + Enzyme N6-(lipoyl)lysine <=> [Dihydrolipoyllysine-residue succinyltransferase] S-succinyldihydrolipoyllysine + Thiamin diphosphate (R03316, EC 1.2.4.2). Catalysed by multifunctional 2-oxoglutarate metabolism enzyme: B5808_10605. Alternatively: 2-Oxoglutarate + Enzyme N6-(lipoyl)lysine <=> [Dihydrolipoyllysine-residue succinyltransferase] S-succinyldihydrolipoyllysine + CO2 (R01700, EC 1.2.4.2). Catalysed by multifunctional 2-oxoglutarate metabolism enzyme: B5808_10605.
(5) [Dihydrolipoyllysine-residue succinyltransferase] S-succinyldihydrolipoyllysine <=> Succinyl-CoA + Enzyme N6-(dihydrolipoyl)lysine. Succinyl-CoA + Enzyme N6-(dihydrolipoyl)lysine <=> CoA + [Dihydrolipoyllysine-residue succinyltransferase] S-succinyldihydrolipoyllysine (R02570, EC 2.3.1.61). Catalysed by multifunctional 2-oxoglutarate metabolism enzyme: B5808_10605.
(6) Enzyme N6-(dihydrolipoyl)lysine <=> Enzyme N6-(lipoyl)lysine. Enzyme N6-(dihydrolipoyl)lysine + NAD+ <=> Enzyme N6-(lipoyl)lysine + NADH + H+ (R07618, EC 1.8.1.4). Catalysed by dihydrolipoyl dehydrogenase: B5808_08420, B5808_09745.
(7) Succinyl-CoA <=> Succinate. ATP + Succinate + CoA <=> ADP + Orthophosphate + Succinyl-CoA (R00405, EC 6.2.1.5). Catalysed by succinyl-CoA synthetase alpha subunit: B5808_05060; succinyl-CoA synthetase beta subunit: B5808_05055.
(8) Succinate <=> Fumarate. Quinone + Succinate <=> Hydroquinone + Fumarate (R02164, EC 1.3.5.1). Catalysed by succinate dehydrogenase flavoprotein subunit: B5808_07110, B5808_13060; succinate dehydrogenase iron-sulfur subunit: B5808_13065; succinate dehydrogenase cytochrome b subunit: B5808_13050; succinate dehydrogenase membrane anchor subunit: B5808_13055.
(9) Fumarate <=> (S)-Malate. (S)-Malate <=> Fumarate + H2O (R01082, EC 4.2.1.2). Catalysed by fumarate hydratase, class II: aspA (B5808_11285), B5808_18155.
(10) (S)-Malate => Oxaloacetate. (S)-Malate + NAD+ <=> Oxaloacetate + NADH + H+ (R00342, EC 1.1.1.37). Catalysed by malate dehydrogenase: B5808_14610. Alternatively: (S)-Malate + Quinone <=> Oxaloacetate + Hydroquinone (R00361, EC 1.1.5.4). Catalysed by malate dehydrogenase (quinone): B5808_13405.

Pyruvate oxidation, pyruvate => acetyl-CoA (module M00307, complete in this genome)
(1) Pyruvate + Thiamin diphosphate => 2-(alpha-Hydroxyethyl)thiamine diphosphate. Pyruvate + Thiamin diphosphate <=> 2-(alpha-Hydroxyethyl)thiamine diphosphate + CO2 (R00014, EC 1.2.4.1). Catalysed by pyruvate dehydrogenase E1 component: B5808_09955.
(2) 2-(alpha-Hydroxyethyl)thiamine diphosphate + Enzyme N6-(lipoyl)lysine <=> [Dihydrolipoyllysine-residue acetyltransferase] S-acetyldihydrolipoyllysine + Thiamin diphosphate (R03270, EC 1.2.4.1). Catalysed by pyruvate dehydrogenase E1 component: B5808_09955.
(3) [Dihydrolipoyllysine-residue acetyltransferase] S-acetyldihydrolipoyllysine <=> Acetyl-CoA + Enzyme N6-(dihydrolipoyl)lysine. Acetyl-CoA + Enzyme N6-(dihydrolipoyl)lysine <=> CoA + [Dihydrolipoyllysine-residue acetyltransferase] S-acetyldihydrolipoyllysine (R02569, EC 2.3.1.12). Catalysed by pyruvate dehydrogenase E2 component (dihydrolipoyllysine-residue acetyltransferase): B5808_09750, B5808_11405, B5808_16930.
- Alternative to steps 1-3: Pyruvate => Acetyl-CoA. Pyruvate + CoA + NAD+ <=> Acetyl-CoA + CO2 + NADH + H+ (R00209, EC 1.2.1.104). Catalysed by pyruvate dehydrogenase E1 component: B5808_09955; dihydrolipoyl dehydrogenase: B5808_08420, B5808_09745; pyruvate dehydrogenase E2 component (dihydrolipoyllysine-residue acetyltransferase): B5808_09750, B5808_11405, B5808_16930.
(4) Enzyme N6-(dihydrolipoyl)lysine <=> Enzyme N6-(lipoyl)lysine. Reaction R07618 (B5808_08420, B5808_09745), as in step 6 of module M00009.

Further reactions
- Oxaloacetate => Phosphoenolpyruvate. GTP + Oxaloacetate <=> GDP + Phosphoenolpyruvate + CO2 (R00431, EC 4.1.1.32). Catalysed by phosphoenolpyruvate carboxykinase (GTP): B5808_06590.
- Oxaloacetate => Phosphoenolpyruvate. ITP + Oxaloacetate <=> IDP + Phosphoenolpyruvate + CO2 (R00726, EC 4.1.1.32). Catalysed by phosphoenolpyruvate carboxykinase (GTP): B5808_06590.
- Pyruvate => Oxaloacetate. ATP + Pyruvate + HCO3- <=> ADP + Orthophosphate + Oxaloacetate (R00344, EC 6.4.1.1). Catalysed by pyruvate carboxylase: B5808_07850.

Compounds on the reference map, across all species
Pyruvate; Acetyl-CoA; 2-Oxoglutarate; Oxaloacetate; Succinate; Thiamin diphosphate; Phosphoenolpyruvate; Succinyl-CoA; Fumarate; (S)-Malate; Citrate; Isocitrate; cis-Aconitate; 2-(alpha-Hydroxyethyl)thiamine diphosphate; Oxalosuccinate; 3-Carboxy-1-hydroxypropyl-ThPP; Enzyme N6-(lipoyl)lysine; Enzyme N6-(dihydrolipoyl)lysine; [Dihydrolipoyllysine-residue succinyltransferase] S-succinyldihydrolipoyllysine; [Dihydrolipoyllysine-residue acetyltransferase] S-acetyldihydrolipoyllysine

Modules complete in this genome
- Citrate cycle, first carbon oxidation, oxaloacetate => 2-oxoglutarate (M00010)
- Citrate cycle, second carbon oxidation, 2-oxoglutarate => oxaloacetate (M00011)
- Gluconeogenesis, oxaloacetate => fructose-6P (M00003)
- Citrate cycle (TCA cycle, Krebs cycle) (M00009)
- Pyruvate oxidation, pyruvate => acetyl-CoA (M00307)
- Methylcitrate cycle (M00982)

Related pathways
- Glycolysis / Gluconeogenesis; Ascorbate and aldarate metabolism; Fatty acid biosynthesis; Fatty acid degradation; Oxidative phosphorylation; Arginine biosynthesis; Alanine, aspartate and glutamate metabolism; Valine, leucine and isoleucine degradation; Tyrosine metabolism; D-Amino acid metabolism; Glyoxylate and dicarboxylate metabolism
